CTP biosynthesis via salvage pathway in Rhinopomastus cyanomelas

Class: Pyrimidine metabolism. Proteins placed by automatic annotation (unreviewed entries).

Sub-pathway: CTP from cytidine
Step 1 of 3: uridine/cytidine kinase (EC 2.7.1.48). Genes: Uck2 (RHICYA_R01589, A0A7L1N3T3), Uck1 (RHICYA_R13568, A0A7L1N8Q0), Uckl1_0 (RHICYA_R06677, A0A7L1NN78)
  cytidine + ATP = CMP + ADP + H(+) [RHEA:24674]
  uridine + ATP = UMP + ADP + H(+) [RHEA:16825]
